Organism: Vagococcus martis. Proteins placed by automatic annotation (unreviewed entries).

Sub-pathway: AMP from ADP
Step 1 of 1: adenylate kinase (EC 2.7.4.3). Genes: adk (BW731_05340, A0A1V4DGS4)
  AMP + ATP = 2 ADP [RHEA:12973]

Sub-pathway: AMP from adenine
Step 1 of 1: adenine phosphoribosyltransferase (EC 2.4.2.7). Genes: apt (BW731_02280, A0A1V4DEY3)
  AMP + diphosphate = 5-phospho-alpha-D-ribose 1-diphosphate + adenine [RHEA:16609]

Pathway: AMP biosynthesis via salvage pathway (purine metabolism) in Vagococcus martis.
